Organism: Solanum melongena
Source: PlantRegMap (part 3 of 4)
Method: promoter scan with the factor's binding motif, no further support

Genes with the motif in their promoter, continued:
Sme2.5_00547.1_g00011.1, Sme2.5_01230.1_g00006.1, Sme2.5_11876.1_g00005.1, Sme2.5_08323.1_g00003.1, Sme2.5_00479.1_g00004.1, Sme2.5_00959.1_g00007.1, Sme2.5_09299.1_g00002.1, Sme2.5_05683.1_g00003.1, Sme2.5_18572.1_g00001.1, Sme2.5_09804.1_g00003.1, Sme2.5_26951.1_g00001.1, Sme2.5_11390.1_g00002.1, Sme2.5_08848.1_g00001.1, Sme2.5_03691.1_g00001.1, Sme2.5_00921.1_g00005.1, Sme2.5_06487.1_g00006.1, Sme2.5_00704.1_g00002.1, Sme2.5_10468.1_g00006.1, Sme2.5_09076.1_g00005.1, Sme2.5_04022.1_g00003.1, Sme2.5_02401.1_g00006.1, Sme2.5_05153.1_g00006.1, Sme2.5_00058.1_g00014.1, Sme2.5_04270.1_g00008.1, Sme2.5_00382.1_g00008.1,
Sme2.5_01624.1_g00005.1, Sme2.5_06504.1_g00004.1, Sme2.5_06081.1_g00002.1, Sme2.5_12678.1_g00003.1, Sme2.5_00683.1_g00012.1, Sme2.5_00100.1_g00007.1, Sme2.5_01597.1_g00003.1, Sme2.5_27252.1_g00001.1, Sme2.5_13789.1_g00001.1, Sme2.5_31553.1_g00001.1, Sme2.5_00080.1_g00016.1, Sme2.5_25042.1_g00001.1, Sme2.5_08456.1_g00003.1, Sme2.5_14980.1_g00002.1, Sme2.5_08748.1_g00003.1, Sme2.5_00297.1_g00001.1, Sme2.5_00026.1_g00020.1, Sme2.5_00376.1_g00002.1, Sme2.5_08022.1_g00003.1, Sme2.5_07018.1_g00011.1, Sme2.5_00653.1_g00023.1, Sme2.5_13340.1_g00003.1, Sme2.5_13913.1_g00001.1, Sme2.5_02454.1_g00006.1, Sme2.5_10335.1_g00002.1,
Sme2.5_21119.1_g00001.1, Sme2.5_01539.1_g00002.1, Sme2.5_18640.1_g00001.1, Sme2.5_00296.1_g00008.1, Sme2.5_02013.1_g00010.1, Sme2.5_19114.1_g00001.1, Sme2.5_02059.1_g00009.1, Sme2.5_13943.1_g00001.1, Sme2.5_01269.1_g00001.1, Sme2.5_06227.1_g00001.1, Sme2.5_00452.1_g00006.1, Sme2.5_04016.1_g00001.1, Sme2.5_00141.1_g00007.1, Sme2.5_00092.1_g00008.1, Sme2.5_01595.1_g00002.1, Sme2.5_21456.1_g00001.1, Sme2.5_03249.1_g00004.1, Sme2.5_07677.1_g00008.1, Sme2.5_09951.1_g00001.1, Sme2.5_02117.1_g00002.1, Sme2.5_12140.1_g00005.1, Sme2.5_01790.1_g00001.1, Sme2.5_00167.1_g00018.1, Sme2.5_00138.1_g00014.1, Sme2.5_11390.1_g00001.1,
Sme2.5_00013.1_g00035.1, Sme2.5_06607.1_g00004.1, Sme2.5_01730.1_g00018.1, Sme2.5_01731.1_g00011.1, Sme2.5_16330.1_g00002.1, Sme2.5_06538.1_g00003.1, Sme2.5_01681.1_g00002.1, Sme2.5_07045.1_g00003.1, Sme2.5_02649.1_g00002.1, Sme2.5_06265.1_g00001.1, Sme2.5_00239.1_g00008.1, Sme2.5_10934.1_g00002.1, Sme2.5_06345.1_g00005.1, Sme2.5_09767.1_g00002.1, Sme2.5_01833.1_g00006.1, Sme2.5_09751.1_g00003.1, Sme2.5_00262.1_g00012.1, Sme2.5_09051.1_g00001.1, Sme2.5_03130.1_g00006.1, Sme2.5_09484.1_g00005.1, Sme2.5_18251.1_g00004.1, Sme2.5_18940.1_g00002.1, Sme2.5_02782.1_g00011.1, Sme2.5_23700.1_g00001.1, Sme2.5_03933.1_g00004.1,
Sme2.5_02536.1_g00012.1, Sme2.5_00191.1_g00013.1, Sme2.5_05678.1_g00001.1, Sme2.5_19540.1_g00002.1, Sme2.5_01632.1_g00002.1, Sme2.5_05233.1_g00008.1, Sme2.5_07536.1_g00002.1, Sme2.5_09375.1_g00003.1, Sme2.5_01491.1_g00001.1, Sme2.5_01328.1_g00007.1, Sme2.5_04922.1_g00002.1, Sme2.5_00921.1_g00006.1, Sme2.5_13789.1_g00002.1, Sme2.5_10915.1_g00001.1, Sme2.5_00693.1_g00004.1, Sme2.5_07057.1_g00001.1, Sme2.5_02301.1_g00006.1, Sme2.5_04084.1_g00004.1, Sme2.5_01173.1_g00005.1, Sme2.5_00621.1_g00012.1, Sme2.5_01611.1_g00006.1, Sme2.5_02088.1_g00004.1, Sme2.5_02845.1_g00016.1, Sme2.5_02754.1_g00010.1, Sme2.5_00932.1_g00012.1,
Sme2.5_19704.1_g00001.1, Sme2.5_02285.1_g00001.1, Sme2.5_00190.1_g00015.1, Sme2.5_08713.1_g00001.1, Sme2.5_14902.1_g00002.1, Sme2.5_03861.1_g00003.1, Sme2.5_00959.1_g00006.1, Sme2.5_01323.1_g00005.1, Sme2.5_08851.1_g00001.1, Sme2.5_01907.1_g00015.1, Sme2.5_14978.1_g00001.1, Sme2.5_10106.1_g00003.1, Sme2.5_05019.1_g00002.1, Sme2.5_04764.1_g00002.1, Sme2.5_00276.1_g00004.1, Sme2.5_05932.1_g00004.1, Sme2.5_12156.1_g00002.1, Sme2.5_26253.1_g00001.1, Sme2.5_01007.1_g00010.1, Sme2.5_02952.1_g00002.1, Sme2.5_01715.1_g00003.1, Sme2.5_08474.1_g00004.1, Sme2.5_07851.1_g00001.1, Sme2.5_02876.1_g00008.1, Sme2.5_01216.1_g00012.1,
Sme2.5_01645.1_g00011.1, Sme2.5_02707.1_g00009.1, Sme2.5_09545.1_g00002.1, Sme2.5_01058.1_g00001.1, Sme2.5_00984.1_g00012.1, Sme2.5_00328.1_g00012.1, Sme2.5_01689.1_g00006.1, Sme2.5_00196.1_g00019.1, Sme2.5_14004.1_g00004.1, Sme2.5_00316.1_g00015.1, Sme2.5_02378.1_g00006.1, Sme2.5_20603.1_g00002.1, Sme2.5_00299.1_g00005.1, Sme2.5_07230.1_g00001.1, Sme2.5_00138.1_g00015.1, Sme2.5_12456.1_g00001.1, Sme2.5_03155.1_g00004.1, Sme2.5_03457.1_g00001.1, Sme2.5_05950.1_g00005.1, Sme2.5_00103.1_g00030.1, Sme2.5_06220.1_g00001.1, Sme2.5_01333.1_g00008.1, Sme2.5_19387.1_g00001.1, Sme2.5_13888.1_g00001.1, Sme2.5_01274.1_g00003.1,
Sme2.5_03131.1_g00003.1, Sme2.5_01271.1_g00010.1, Sme2.5_19543.1_g00001.1, Sme2.5_06472.1_g00001.1, Sme2.5_24492.1_g00001.1, Sme2.5_01059.1_g00013.1, Sme2.5_04146.1_g00005.1, Sme2.5_05992.1_g00002.1, Sme2.5_01002.1_g00004.1, Sme2.5_02049.1_g00003.1, Sme2.5_04104.1_g00005.1, Sme2.5_03393.1_g00002.1, Sme2.5_00215.1_g00001.1, Sme2.5_05274.1_g00003.1, Sme2.5_03955.1_g00001.1, Sme2.5_09775.1_g00002.1, Sme2.5_01917.1_g00001.1, Sme2.5_02054.1_g00005.1, Sme2.5_01305.1_g00008.1, Sme2.5_06205.1_g00003.1, Sme2.5_02720.1_g00005.1, Sme2.5_02582.1_g00008.1, Sme2.5_15360.1_g00002.1, Sme2.5_26929.1_g00001.1, Sme2.5_00432.1_g00006.1,
Sme2.5_21835.1_g00001.1, Sme2.5_08032.1_g00001.1, Sme2.5_07562.1_g00002.1, Sme2.5_05722.1_g00005.1, Sme2.5_03935.1_g00005.1, Sme2.5_07442.1_g00001.1, Sme2.5_00604.1_g00004.1, Sme2.5_00371.1_g00013.1, Sme2.5_10903.1_g00003.1, Sme2.5_02225.1_g00002.1, Sme2.5_13591.1_g00001.1, Sme2.5_00646.1_g00003.1, Sme2.5_01688.1_g00006.1, Sme2.5_04432.1_g00002.1, Sme2.5_13578.1_g00001.1, Sme2.5_01430.1_g00010.1, Sme2.5_03309.1_g00002.1, Sme2.5_00128.1_g00006.1, Sme2.5_18840.1_g00001.1, Sme2.5_02457.1_g00002.1, Sme2.5_09098.1_g00001.1, Sme2.5_08392.1_g00004.1, Sme2.5_03186.1_g00002.1, Sme2.5_06536.1_g00001.1, Sme2.5_11600.1_g00001.1,
Sme2.5_13877.1_g00002.1, Sme2.5_15597.1_g00001.1, Sme2.5_09349.1_g00002.1, Sme2.5_03242.1_g00011.1, Sme2.5_05676.1_g00003.1, Sme2.5_00387.1_g00009.1, Sme2.5_09774.1_g00002.1, Sme2.5_23226.1_g00001.1, Sme2.5_07148.1_g00001.1, Sme2.5_00068.1_g00032.1, Sme2.5_05577.1_g00001.1, Sme2.5_08828.1_g00002.1, Sme2.5_06204.1_g00002.1, Sme2.5_00637.1_g00007.1, Sme2.5_15448.1_g00002.1, Sme2.5_03411.1_g00006.1, Sme2.5_03188.1_g00004.1, Sme2.5_02770.1_g00001.1, Sme2.5_05628.1_g00003.1, Sme2.5_01365.1_g00014.1, Sme2.5_07100.1_g00007.1, Sme2.5_06209.1_g00002.1, Sme2.5_14804.1_g00002.1, Sme2.5_00228.1_g00002.1, Sme2.5_00852.1_g00002.1,
Sme2.5_05076.1_g00006.1, Sme2.5_00949.1_g00003.1, Sme2.5_02611.1_g00005.1, Sme2.5_04980.1_g00002.1, Sme2.5_15602.1_g00002.1, Sme2.5_03920.1_g00002.1, Sme2.5_02539.1_g00002.1, Sme2.5_02148.1_g00004.1, Sme2.5_06307.1_g00008.1, Sme2.5_30403.1_g00001.1, Sme2.5_03561.1_g00001.1, Sme2.5_00955.1_g00004.1, Sme2.5_08196.1_g00004.1, Sme2.5_15003.1_g00002.1, Sme2.5_00687.1_g00011.1, Sme2.5_00791.1_g00001.1, Sme2.5_14509.1_g00002.1, Sme2.5_04218.1_g00006.1, Sme2.5_08188.1_g00001.1, Sme2.5_02014.1_g00003.1, Sme2.5_05052.1_g00001.1, Sme2.5_07699.1_g00002.1, Sme2.5_01471.1_g00005.1, Sme2.5_06325.1_g00003.1, Sme2.5_00179.1_g00026.1,
Sme2.5_07514.1_g00001.1, Sme2.5_14466.1_g00001.1, Sme2.5_00733.1_g00001.1, Sme2.5_00604.1_g00011.1, Sme2.5_00747.1_g00013.1, Sme2.5_03053.1_g00005.1, Sme2.5_00135.1_g00010.1, Sme2.5_07473.1_g00004.1, Sme2.5_00911.1_g00007.1, Sme2.5_04260.1_g00004.1, Sme2.5_00217.1_g00010.1, Sme2.5_07170.1_g00004.1, Sme2.5_00145.1_g00011.1, Sme2.5_03361.1_g00004.1, Sme2.5_22227.1_g00002.1, Sme2.5_03847.1_g00001.1, Sme2.5_00633.1_g00003.1, Sme2.5_04052.1_g00007.1, Sme2.5_00466.1_g00015.1, Sme2.5_09555.1_g00002.1, Sme2.5_01040.1_g00010.1, Sme2.5_00002.1_g00039.1, Sme2.5_00903.1_g00002.1, Sme2.5_00971.1_g00005.1, Sme2.5_00870.1_g00016.1,
Sme2.5_06823.1_g00002.1, Sme2.5_09453.1_g00001.1, Sme2.5_23543.1_g00001.1, Sme2.5_00171.1_g00011.1, Sme2.5_00181.1_g00014.1, Sme2.5_04395.1_g00002.1, Sme2.5_00173.1_g00014.1, Sme2.5_02925.1_g00004.1, Sme2.5_02657.1_g00003.1, Sme2.5_04878.1_g00001.1, Sme2.5_10393.1_g00003.1, Sme2.5_01196.1_g00010.1, Sme2.5_05473.1_g00001.1, Sme2.5_02298.1_g00009.1, Sme2.5_17853.1_g00001.1, Sme2.5_06583.1_g00001.1, Sme2.5_11600.1_g00002.1, Sme2.5_04020.1_g00005.1, Sme2.5_01330.1_g00004.1, Sme2.5_02611.1_g00006.1, Sme2.5_09028.1_g00001.1, Sme2.5_00670.1_g00012.1, Sme2.5_04454.1_g00010.1, Sme2.5_07810.1_g00003.1, Sme2.5_02243.1_g00009.1,
Sme2.5_05225.1_g00008.1, Sme2.5_00444.1_g00002.1, Sme2.5_28014.1_g00001.1, Sme2.5_19642.1_g00002.1, Sme2.5_00382.1_g00014.1, Sme2.5_09815.1_g00001.1, Sme2.5_17163.1_g00001.1, Sme2.5_01627.1_g00005.1, Sme2.5_01741.1_g00004.1, Sme2.5_05609.1_g00003.1, Sme2.5_00908.1_g00002.1, Sme2.5_10178.1_g00001.1, Sme2.5_05845.1_g00005.1, Sme2.5_12657.1_g00001.1, Sme2.5_09253.1_g00003.1, Sme2.5_00863.1_g00008.1, Sme2.5_08772.1_g00002.1, Sme2.5_02398.1_g00011.1, Sme2.5_11929.1_g00002.1, Sme2.5_01110.1_g00003.1, Sme2.5_10195.1_g00001.1, Sme2.5_22335.1_g00001.1, Sme2.5_15564.1_g00002.1, Sme2.5_02824.1_g00004.1, Sme2.5_23496.1_g00001.1,
Sme2.5_02017.1_g00012.1, Sme2.5_00857.1_g00007.1, Sme2.5_00219.1_g00003.1, Sme2.5_00788.1_g00001.1, Sme2.5_19099.1_g00002.1, Sme2.5_11335.1_g00001.1, Sme2.5_01105.1_g00010.1, Sme2.5_03768.1_g00006.1, Sme2.5_00315.1_g00011.1, Sme2.5_06412.1_g00004.1, Sme2.5_06075.1_g00008.1, Sme2.5_03383.1_g00006.1, Sme2.5_01584.1_g00006.1, Sme2.5_02341.1_g00004.1, Sme2.5_06707.1_g00001.1, Sme2.5_00801.1_g00006.1, Sme2.5_14676.1_g00003.1, Sme2.5_00541.1_g00017.1, Sme2.5_00015.1_g00025.1, Sme2.5_00785.1_g00001.1, Sme2.5_05494.1_g00005.1, Sme2.5_00289.1_g00020.1, Sme2.5_00426.1_g00011.1, Sme2.5_08103.1_g00001.1, Sme2.5_10067.1_g00003.1,
Sme2.5_02514.1_g00004.1, Sme2.5_00352.1_g00006.1, Sme2.5_01833.1_g00007.1, Sme2.5_33259.1_g00001.1, Sme2.5_11698.1_g00001.1, Sme2.5_25217.1_g00001.1, Sme2.5_07677.1_g00005.1, Sme2.5_00429.1_g00006.1, Sme2.5_00419.1_g00014.1, Sme2.5_04669.1_g00003.1, Sme2.5_03077.1_g00005.1, Sme2.5_02754.1_g00013.1, Sme2.5_31741.1_g00001.1, Sme2.5_11193.1_g00002.1, Sme2.5_13913.1_g00004.1, Sme2.5_02318.1_g00002.1, Sme2.5_12881.1_g00002.1, Sme2.5_11466.1_g00001.1, Sme2.5_04627.1_g00001.1, Sme2.5_02366.1_g00002.1, Sme2.5_04208.1_g00004.1, Sme2.5_07112.1_g00002.1, Sme2.5_11715.1_g00001.1, Sme2.5_01574.1_g00012.1, Sme2.5_01301.1_g00002.1,
Sme2.5_00624.1_g00006.1, Sme2.5_04830.1_g00005.1, Sme2.5_11996.1_g00002.1, Sme2.5_01050.1_g00002.1, Sme2.5_24562.1_g00001.1, Sme2.5_03229.1_g00003.1, Sme2.5_11037.1_g00001.1, Sme2.5_15261.1_g00001.1, Sme2.5_07755.1_g00001.1, Sme2.5_11468.1_g00007.1, Sme2.5_03915.1_g00004.1, Sme2.5_05083.1_g00007.1, Sme2.5_01657.1_g00003.1, Sme2.5_12140.1_g00006.1, Sme2.5_01117.1_g00003.1, Sme2.5_18940.1_g00001.1, Sme2.5_00629.1_g00006.1, Sme2.5_01234.1_g00006.1, Sme2.5_05487.1_g00002.1, Sme2.5_00101.1_g00005.1, Sme2.5_07119.1_g00004.1, Sme2.5_00926.1_g00011.1, Sme2.5_02858.1_g00004.1, Sme2.5_03286.1_g00002.1, Sme2.5_02709.1_g00009.1,
Sme2.5_07511.1_g00003.1, Sme2.5_07505.1_g00002.1, Sme2.5_04081.1_g00002.1, Sme2.5_10315.1_g00003.1, Sme2.5_00712.1_g00010.1, Sme2.5_12100.1_g00004.1, Sme2.5_12090.1_g00001.1, Sme2.5_00208.1_g00015.1, Sme2.5_16207.1_g00001.1, Sme2.5_01344.1_g00008.1, Sme2.5_03707.1_g00008.1, Sme2.5_04047.1_g00002.1, Sme2.5_09941.1_g00004.1, Sme2.5_00003.1_g00048.1, Sme2.5_02132.1_g00007.1, Sme2.5_07540.1_g00001.1, Sme2.5_14273.1_g00001.1, Sme2.5_00190.1_g00005.1, Sme2.5_00344.1_g00004.1, Sme2.5_00224.1_g00013.1, Sme2.5_26142.1_g00001.1, Sme2.5_07654.1_g00002.1, Sme2.5_09907.1_g00002.1, Sme2.5_02141.1_g00001.1, Sme2.5_00135.1_g00006.1,
Sme2.5_07296.1_g00002.1, Sme2.5_26540.1_g00002.1, Sme2.5_09519.1_g00001.1, Sme2.5_08027.1_g00002.1, Sme2.5_00468.1_g00023.1, Sme2.5_05091.1_g00002.1, Sme2.5_06749.1_g00001.1, Sme2.5_00632.1_g00006.1, Sme2.5_14804.1_g00003.1, Sme2.5_02275.1_g00001.1, Sme2.5_01765.1_g00001.1, Sme2.5_07712.1_g00002.1, Sme2.5_08446.1_g00002.1, Sme2.5_08751.1_g00002.1, Sme2.5_02612.1_g00001.1, Sme2.5_02773.1_g00006.1, Sme2.5_00506.1_g00004.1, Sme2.5_02092.1_g00006.1, Sme2.5_12874.1_g00001.1, Sme2.5_05447.1_g00006.1, Sme2.5_22201.1_g00001.1, Sme2.5_00011.1_g00025.1, Sme2.5_22725.1_g00001.1, Sme2.5_06900.1_g00002.1, Sme2.5_00017.1_g00027.1,
Sme2.5_05403.1_g00002.1, Sme2.5_02712.1_g00005.1, Sme2.5_03118.1_g00002.1, Sme2.5_12599.1_g00001.1, Sme2.5_00697.1_g00003.1, Sme2.5_09282.1_g00003.1, Sme2.5_04074.1_g00001.1, Sme2.5_02999.1_g00003.1, Sme2.5_14841.1_g00001.1, Sme2.5_04955.1_g00004.1, Sme2.5_04866.1_g00005.1, Sme2.5_13874.1_g00003.1, Sme2.5_00574.1_g00009.1, Sme2.5_00445.1_g00003.1, Sme2.5_04294.1_g00006.1, Sme2.5_10242.1_g00006.1, Sme2.5_03351.1_g00008.1, Sme2.5_00188.1_g00012.1, Sme2.5_04569.1_g00003.1, Sme2.5_01729.1_g00003.1, Sme2.5_02271.1_g00008.1, Sme2.5_08728.1_g00001.1, Sme2.5_08611.1_g00003.1, Sme2.5_02522.1_g00004.1, Sme2.5_02471.1_g00007.1,
Sme2.5_04799.1_g00004.1, Sme2.5_06348.1_g00001.1, Sme2.5_02358.1_g00008.1, Sme2.5_02037.1_g00002.1, Sme2.5_05621.1_g00005.1, Sme2.5_12229.1_g00002.1, Sme2.5_01862.1_g00007.1, Sme2.5_00240.1_g00007.1, Sme2.5_02087.1_g00007.1, Sme2.5_01584.1_g00009.1, Sme2.5_09921.1_g00005.1, Sme2.5_09793.1_g00004.1, Sme2.5_01539.1_g00001.1, Sme2.5_05333.1_g00001.1, Sme2.5_08847.1_g00001.1, Sme2.5_01788.1_g00003.1, Sme2.5_02736.1_g00004.1, Sme2.5_13381.1_g00002.1, Sme2.5_07478.1_g00005.1, Sme2.5_01424.1_g00003.1, Sme2.5_04810.1_g00004.1, Sme2.5_03058.1_g00004.1, Sme2.5_10820.1_g00001.1, Sme2.5_06569.1_g00001.1, Sme2.5_06607.1_g00001.1,
Sme2.5_06478.1_g00005.1, Sme2.5_05357.1_g00005.1, Sme2.5_00011.1_g00027.1, Sme2.5_01044.1_g00004.1, Sme2.5_06501.1_g00002.1, Sme2.5_00240.1_g00013.1, Sme2.5_02876.1_g00002.1, Sme2.5_01894.1_g00007.1, Sme2.5_03438.1_g00002.1, Sme2.5_04320.1_g00004.1, Sme2.5_01427.1_g00005.1, Sme2.5_06660.1_g00003.1, Sme2.5_12996.1_g00001.1, Sme2.5_18358.1_g00001.1, Sme2.5_04245.1_g00001.1, Sme2.5_08842.1_g00001.1, Sme2.5_08363.1_g00001.1, Sme2.5_17139.1_g00001.1, Sme2.5_01372.1_g00003.1, Sme2.5_04235.1_g00002.1, Sme2.5_10857.1_g00003.1, Sme2.5_06355.1_g00003.1, Sme2.5_00013.1_g00021.1, Sme2.5_01200.1_g00007.1, Sme2.5_00029.1_g00020.1,
Sme2.5_04735.1_g00002.1, Sme2.5_03100.1_g00001.1, Sme2.5_11177.1_g00001.1, Sme2.5_00504.1_g00002.1, Sme2.5_07565.1_g00003.1, Sme2.5_00226.1_g00015.1, Sme2.5_06931.1_g00003.1, Sme2.5_01304.1_g00004.1, Sme2.5_03832.1_g00006.1, Sme2.5_05505.1_g00002.1, Sme2.5_02054.1_g00009.1, Sme2.5_07869.1_g00004.1, Sme2.5_02866.1_g00002.1, Sme2.5_02771.1_g00009.1, Sme2.5_02758.1_g00011.1, Sme2.5_14047.1_g00002.1, Sme2.5_24088.1_g00001.1, Sme2.5_00867.1_g00010.1, Sme2.5_01200.1_g00005.1, Sme2.5_14103.1_g00001.1, Sme2.5_02320.1_g00002.1, Sme2.5_11991.1_g00001.1, Sme2.5_24417.1_g00002.1, Sme2.5_06965.1_g00002.1, Sme2.5_02030.1_g00010.1,
Sme2.5_07552.1_g00002.1, Sme2.5_17772.1_g00001.1, Sme2.5_01984.1_g00011.1, Sme2.5_00469.1_g00002.1, Sme2.5_08814.1_g00004.1, Sme2.5_06841.1_g00005.1, Sme2.5_07715.1_g00001.1, Sme2.5_03463.1_g00004.1, Sme2.5_07009.1_g00004.1, Sme2.5_04869.1_g00005.1, Sme2.5_01159.1_g00009.1, Sme2.5_08144.1_g00007.1, Sme2.5_00560.1_g00006.1, Sme2.5_04104.1_g00004.1, Sme2.5_04334.1_g00007.1, Sme2.5_04228.1_g00002.1, Sme2.5_10953.1_g00001.1, Sme2.5_00439.1_g00009.1, Sme2.5_01007.1_g00004.1, Sme2.5_05937.1_g00003.1, Sme2.5_02123.1_g00012.1, Sme2.5_06616.1_g00002.1, Sme2.5_19472.1_g00001.1, Sme2.5_15323.1_g00001.1, Sme2.5_11583.1_g00001.1,
Sme2.5_00161.1_g00006.1, Sme2.5_02674.1_g00001.1, Sme2.5_02111.1_g00003.1, Sme2.5_01015.1_g00001.1, Sme2.5_05197.1_g00003.1, Sme2.5_12635.1_g00003.1, Sme2.5_03645.1_g00005.1, Sme2.5_06148.1_g00004.1, Sme2.5_07201.1_g00002.1, Sme2.5_06457.1_g00006.1, Sme2.5_02493.1_g00004.1, Sme2.5_02932.1_g00005.1, Sme2.5_13156.1_g00003.1, Sme2.5_02833.1_g00005.1, Sme2.5_01775.1_g00008.1, Sme2.5_00336.1_g00017.1, Sme2.5_01363.1_g00001.1, Sme2.5_04225.1_g00006.1, Sme2.5_01962.1_g00001.1, Sme2.5_00441.1_g00010.1, Sme2.5_05243.1_g00005.1, Sme2.5_01524.1_g00007.1, Sme2.5_16525.1_g00002.1, Sme2.5_03631.1_g00002.1, Sme2.5_02233.1_g00009.1,
Sme2.5_05592.1_g00004.1, Sme2.5_00948.1_g00008.1, Sme2.5_01531.1_g00001.1, Sme2.5_12320.1_g00002.1, Sme2.5_00748.1_g00007.1, Sme2.5_09105.1_g00005.1, Sme2.5_01661.1_g00001.1, Sme2.5_03807.1_g00004.1, Sme2.5_03827.1_g00002.1, Sme2.5_16184.1_g00005.1, Sme2.5_06420.1_g00001.1, Sme2.5_05035.1_g00003.1, Sme2.5_17893.1_g00001.1, Sme2.5_03553.1_g00006.1, Sme2.5_02561.1_g00008.1, Sme2.5_01192.1_g00005.1, Sme2.5_04648.1_g00001.1, Sme2.5_03132.1_g00002.1, Sme2.5_01545.1_g00002.1, Sme2.5_14501.1_g00002.1, Sme2.5_06000.1_g00005.1, Sme2.5_04221.1_g00006.1, Sme2.5_03129.1_g00003.1, Sme2.5_07581.1_g00001.1, Sme2.5_23016.1_g00001.1,
Sme2.5_05869.1_g00002.1, Sme2.5_05699.1_g00001.1, Sme2.5_14022.1_g00001.1, Sme2.5_01674.1_g00009.1, Sme2.5_02206.1_g00008.1, Sme2.5_00505.1_g00016.1, Sme2.5_05252.1_g00002.1, Sme2.5_17419.1_g00001.1, Sme2.5_04235.1_g00007.1, Sme2.5_01731.1_g00010.1, Sme2.5_06347.1_g00004.1, Sme2.5_30433.1_g00001.1, Sme2.5_02311.1_g00001.1, Sme2.5_11428.1_g00002.1, Sme2.5_11939.1_g00002.1, Sme2.5_13930.1_g00003.1, Sme2.5_03730.1_g00004.1, Sme2.5_01844.1_g00002.1, Sme2.5_00774.1_g00010.1, Sme2.5_19825.1_g00001.1, Sme2.5_00063.1_g00021.1, Sme2.5_18713.1_g00002.1, Sme2.5_01217.1_g00003.1, Sme2.5_02837.1_g00013.1, Sme2.5_23009.1_g00001.1,
Sme2.5_03906.1_g00008.1, Sme2.5_00328.1_g00003.1, Sme2.5_01980.1_g00012.1, Sme2.5_02390.1_g00004.1, Sme2.5_01160.1_g00007.1, Sme2.5_01049.1_g00004.1, Sme2.5_04348.1_g00004.1, Sme2.5_03245.1_g00004.1, Sme2.5_00221.1_g00007.1, Sme2.5_04291.1_g00007.1, Sme2.5_01040.1_g00009.1, Sme2.5_06844.1_g00004.1, Sme2.5_03140.1_g00007.1, Sme2.5_06588.1_g00002.1, Sme2.5_08340.1_g00002.1, Sme2.5_07100.1_g00004.1, Sme2.5_02818.1_g00011.1, Sme2.5_06226.1_g00004.1, Sme2.5_02884.1_g00004.1, Sme2.5_20256.1_g00001.1, Sme2.5_02450.1_g00002.1, Sme2.5_00577.1_g00009.1, Sme2.5_06150.1_g00001.1, Sme2.5_00273.1_g00005.1, Sme2.5_04472.1_g00003.1,
Sme2.5_03827.1_g00004.1, Sme2.5_00488.1_g00007.1, Sme2.5_00132.1_g00005.1, Sme2.5_01328.1_g00009.1, Sme2.5_05172.1_g00006.1, Sme2.5_02913.1_g00003.1, Sme2.5_00178.1_g00018.1, Sme2.5_00562.1_g00008.1, Sme2.5_16897.1_g00001.1, Sme2.5_01083.1_g00002.1, Sme2.5_03837.1_g00006.1, Sme2.5_05081.1_g00003.1, Sme2.5_03770.1_g00002.1, Sme2.5_01643.1_g00018.1, Sme2.5_08267.1_g00002.1, Sme2.5_01292.1_g00005.1, Sme2.5_01840.1_g00003.1, Sme2.5_01908.1_g00016.1, Sme2.5_01774.1_g00002.1, Sme2.5_00556.1_g00010.1, Sme2.5_00280.1_g00008.1, Sme2.5_00271.1_g00011.1, Sme2.5_02456.1_g00010.1, Sme2.5_02986.1_g00006.1, Sme2.5_00789.1_g00003.1,
Sme2.5_01917.1_g00012.1, Sme2.5_02195.1_g00010.1, Sme2.5_18338.1_g00002.1, Sme2.5_00823.1_g00019.1, Sme2.5_10140.1_g00003.1, Sme2.5_07579.1_g00005.1, Sme2.5_00321.1_g00009.1, Sme2.5_04490.1_g00002.1, Sme2.5_05651.1_g00002.1, Sme2.5_04099.1_g00002.1, Sme2.5_07388.1_g00004.1, Sme2.5_00089.1_g00025.1, Sme2.5_04484.1_g00001.1, Sme2.5_03580.1_g00008.1, Sme2.5_09355.1_g00001.1, Sme2.5_02661.1_g00006.1, Sme2.5_00984.1_g00009.1, Sme2.5_08532.1_g00001.1, Sme2.5_05509.1_g00004.1, Sme2.5_00410.1_g00004.1, Sme2.5_11552.1_g00001.1, Sme2.5_09815.1_g00002.1, Sme2.5_02308.1_g00008.1, Sme2.5_11932.1_g00003.1, Sme2.5_03359.1_g00004.1,
Sme2.5_01228.1_g00010.1, Sme2.5_07939.1_g00001.1, Sme2.5_17923.1_g00001.1, Sme2.5_00052.1_g00020.1, Sme2.5_03070.1_g00004.1, Sme2.5_16310.1_g00001.1, Sme2.5_05566.1_g00005.1, Sme2.5_02627.1_g00001.1, Sme2.5_00008.1_g00025.1, Sme2.5_04452.1_g00002.1, Sme2.5_13386.1_g00001.1, Sme2.5_01485.1_g00001.1, Sme2.5_00044.1_g00014.1, Sme2.5_05960.1_g00003.1, Sme2.5_02693.1_g00002.1, Sme2.5_00352.1_g00001.1, Sme2.5_07952.1_g00003.1, Sme2.5_00083.1_g00027.1, Sme2.5_00173.1_g00010.1, Sme2.5_07979.1_g00001.1, Sme2.5_00498.1_g00006.1, Sme2.5_00296.1_g00004.1, Sme2.5_13252.1_g00002.1, Sme2.5_06433.1_g00004.1, Sme2.5_04748.1_g00002.1,
Sme2.5_02282.1_g00001.1, Sme2.5_01105.1_g00011.1, Sme2.5_04375.1_g00005.1, Sme2.5_10907.1_g00002.1, Sme2.5_00599.1_g00006.1, Sme2.5_25594.1_g00002.1, Sme2.5_02845.1_g00014.1, Sme2.5_02790.1_g00005.1, Sme2.5_00076.1_g00020.1, Sme2.5_09674.1_g00001.1, Sme2.5_03140.1_g00006.1, Sme2.5_16156.1_g00002.1, Sme2.5_03976.1_g00002.1, Sme2.5_02546.1_g00003.1, Sme2.5_08623.1_g00003.1, Sme2.5_07284.1_g00006.1, Sme2.5_00016.1_g00022.1, Sme2.5_07775.1_g00001.1, Sme2.5_01326.1_g00012.1, Sme2.5_03157.1_g00008.1, Sme2.5_05316.1_g00007.1, Sme2.5_05574.1_g00007.1, Sme2.5_03468.1_g00001.1, Sme2.5_04876.1_g00002.1, Sme2.5_01850.1_g00001.1,
Sme2.5_02462.1_g00006.1, Sme2.5_01347.1_g00014.1, Sme2.5_02940.1_g00001.1, Sme2.5_26936.1_g00001.1, Sme2.5_00541.1_g00009.1, Sme2.5_04068.1_g00003.1, Sme2.5_05858.1_g00003.1, Sme2.5_04323.1_g00002.1, Sme2.5_00041.1_g00029.1, Sme2.5_08315.1_g00003.1, Sme2.5_10796.1_g00001.1, Sme2.5_12823.1_g00001.1, Sme2.5_12711.1_g00004.1, Sme2.5_02891.1_g00003.1, Sme2.5_01080.1_g00003.1, Sme2.5_06874.1_g00005.1, Sme2.5_04837.1_g00006.1, Sme2.5_00194.1_g00011.1, Sme2.5_00397.1_g00001.1, Sme2.5_01328.1_g00006.1, Sme2.5_06907.1_g00002.1, Sme2.5_00397.1_g00002.1, Sme2.5_14488.1_g00001.1, Sme2.5_06229.1_g00001.1, Sme2.5_06830.1_g00001.1,
Sme2.5_00433.1_g00015.1, Sme2.5_13644.1_g00001.1, Sme2.5_04901.1_g00001.1, Sme2.5_15534.1_g00002.1, Sme2.5_01023.1_g00006.1, Sme2.5_02153.1_g00016.1, Sme2.5_01848.1_g00003.1, Sme2.5_01107.1_g00009.1, Sme2.5_03452.1_g00001.1, Sme2.5_02108.1_g00005.1, Sme2.5_01825.1_g00003.1, Sme2.5_01910.1_g00008.1, Sme2.5_10198.1_g00001.1, Sme2.5_03689.1_g00006.1, Sme2.5_06101.1_g00002.1, Sme2.5_06407.1_g00006.1, Sme2.5_04463.1_g00003.1, Sme2.5_13328.1_g00003.1, Sme2.5_04439.1_g00001.1, Sme2.5_07979.1_g00002.1, Sme2.5_04339.1_g00003.1, Sme2.5_03455.1_g00003.1, Sme2.5_01798.1_g00014.1, Sme2.5_01084.1_g00011.1, Sme2.5_02029.1_g00006.1,
Sme2.5_00465.1_g00015.1, Sme2.5_02178.1_g00007.1, Sme2.5_08788.1_g00001.1, Sme2.5_04898.1_g00003.1, Sme2.5_17529.1_g00001.1, Sme2.5_10242.1_g00004.1, Sme2.5_06267.1_g00001.1, Sme2.5_15745.1_g00001.1, Sme2.5_00779.1_g00003.1, Sme2.5_00398.1_g00003.1, Sme2.5_02240.1_g00003.1, Sme2.5_01580.1_g00010.1, Sme2.5_05824.1_g00006.1, Sme2.5_06501.1_g00001.1, Sme2.5_01682.1_g00004.1, Sme2.5_00999.1_g00012.1, Sme2.5_10207.1_g00001.1, Sme2.5_00094.1_g00002.1, Sme2.5_03992.1_g00005.1, Sme2.5_01082.1_g00009.1, Sme2.5_03119.1_g00003.1, Sme2.5_02484.1_g00003.1, Sme2.5_10913.1_g00002.1, Sme2.5_01617.1_g00005.1, Sme2.5_01599.1_g00001.1,
Sme2.5_00089.1_g00011.1, Sme2.5_29936.1_g00001.1, Sme2.5_12948.1_g00001.1, Sme2.5_00260.1_g00019.1, Sme2.5_01788.1_g00005.1, Sme2.5_06648.1_g00002.1, Sme2.5_00195.1_g00007.1, Sme2.5_00688.1_g00010.1, Sme2.5_02311.1_g00005.1, Sme2.5_05592.1_g00005.1, Sme2.5_00295.1_g00004.1, Sme2.5_12596.1_g00001.1, Sme2.5_01380.1_g00004.1, Sme2.5_10525.1_g00005.1, Sme2.5_05838.1_g00004.1, Sme2.5_02446.1_g00008.1, Sme2.5_00098.1_g00022.1, Sme2.5_01632.1_g00007.1, Sme2.5_06117.1_g00002.1, Sme2.5_00084.1_g00010.1, Sme2.5_20941.1_g00002.1, Sme2.5_18155.1_g00001.1, Sme2.5_13773.1_g00002.1, Sme2.5_04604.1_g00002.1, Sme2.5_05292.1_g00004.1,
Sme2.5_01193.1_g00010.1, Sme2.5_00714.1_g00013.1, Sme2.5_23429.1_g00001.1, Sme2.5_10306.1_g00002.1, Sme2.5_15653.1_g00001.1, Sme2.5_05032.1_g00001.1, Sme2.5_11201.1_g00001.1, Sme2.5_10469.1_g00001.1, Sme2.5_00015.1_g00008.1, Sme2.5_04295.1_g00011.1, Sme2.5_04630.1_g00005.1, Sme2.5_07966.1_g00005.1, Sme2.5_05511.1_g00003.1, Sme2.5_09455.1_g00002.1, Sme2.5_03071.1_g00006.1, Sme2.5_00666.1_g00011.1, Sme2.5_01824.1_g00005.1, Sme2.5_03432.1_g00007.1, Sme2.5_12266.1_g00001.1, Sme2.5_04759.1_g00007.1, Sme2.5_02589.1_g00003.1, Sme2.5_06008.1_g00003.1, Sme2.5_00234.1_g00006.1, Sme2.5_00653.1_g00013.1, Sme2.5_01727.1_g00001.1,
Sme2.5_00125.1_g00003.1, Sme2.5_01200.1_g00009.1, Sme2.5_00435.1_g00010.1, Sme2.5_25718.1_g00002.1, Sme2.5_01532.1_g00003.1, Sme2.5_24195.1_g00001.1, Sme2.5_01092.1_g00002.1, Sme2.5_01624.1_g00002.1, Sme2.5_04054.1_g00007.1, Sme2.5_04567.1_g00001.1, Sme2.5_08949.1_g00002.1, Sme2.5_09103.1_g00008.1, Sme2.5_08744.1_g00008.1, Sme2.5_01370.1_g00002.1, Sme2.5_09872.1_g00001.1, Sme2.5_14352.1_g00001.1, Sme2.5_01398.1_g00001.1, Sme2.5_06105.1_g00005.1, Sme2.5_00006.1_g00014.1, Sme2.5_07171.1_g00001.1, Sme2.5_11068.1_g00001.1, Sme2.5_24102.1_g00001.1, Sme2.5_02502.1_g00007.1, Sme2.5_15527.1_g00001.1, Sme2.5_00441.1_g00016.1,
Sme2.5_12990.1_g00001.1, Sme2.5_03671.1_g00001.1, Sme2.5_04778.1_g00004.1, Sme2.5_01708.1_g00001.1, Sme2.5_00721.1_g00008.1, Sme2.5_00096.1_g00002.1, Sme2.5_03121.1_g00002.1, Sme2.5_01514.1_g00008.1, Sme2.5_00702.1_g00013.1, Sme2.5_09222.1_g00005.1, Sme2.5_00311.1_g00005.1, Sme2.5_05368.1_g00002.1, Sme2.5_00388.1_g00015.1, Sme2.5_07360.1_g00002.1, Sme2.5_02355.1_g00009.1, Sme2.5_00001.1_g00030.1, Sme2.5_01509.1_g00012.1, Sme2.5_20003.1_g00003.1, Sme2.5_06721.1_g00001.1, Sme2.5_30528.1_g00001.1, Sme2.5_09372.1_g00001.1, Sme2.5_02413.1_g00002.1, Sme2.5_01655.1_g00002.1, Sme2.5_05401.1_g00007.1, Sme2.5_03463.1_g00012.1,
Sme2.5_05878.1_g00002.1, Sme2.5_04723.1_g00003.1, Sme2.5_22007.1_g00001.1, Sme2.5_06533.1_g00003.1, Sme2.5_12820.1_g00003.1, Sme2.5_04546.1_g00003.1, Sme2.5_10219.1_g00004.1, Sme2.5_02432.1_g00009.1, Sme2.5_06006.1_g00003.1, Sme2.5_11232.1_g00002.1, Sme2.5_01103.1_g00007.1, Sme2.5_12401.1_g00001.1, Sme2.5_06876.1_g00001.1, Sme2.5_19099.1_g00001.1, Sme2.5_02117.1_g00008.1, Sme2.5_01463.1_g00023.1, Sme2.5_00125.1_g00007.1, Sme2.5_06876.1_g00004.1, Sme2.5_04833.1_g00004.1, Sme2.5_02006.1_g00010.1, Sme2.5_00164.1_g00019.1, Sme2.5_02990.1_g00002.1, Sme2.5_06256.1_g00002.1, Sme2.5_04655.1_g00005.1, Sme2.5_06933.1_g00001.1,
Sme2.5_01791.1_g00004.1, Sme2.5_23448.1_g00001.1, Sme2.5_05072.1_g00006.1, Sme2.5_16581.1_g00001.1, Sme2.5_05056.1_g00005.1, Sme2.5_00002.1_g00036.1, Sme2.5_01588.1_g00009.1, Sme2.5_04526.1_g00003.1, Sme2.5_15607.1_g00001.1, Sme2.5_11376.1_g00002.1, Sme2.5_16908.1_g00001.1, Sme2.5_14210.1_g00002.1, Sme2.5_09785.1_g00003.1, Sme2.5_02298.1_g00003.1, Sme2.5_07009.1_g00005.1, Sme2.5_14127.1_g00001.1, Sme2.5_00841.1_g00008.1, Sme2.5_11078.1_g00001.1, Sme2.5_21042.1_g00002.1, Sme2.5_01393.1_g00001.1, Sme2.5_11480.1_g00002.1, Sme2.5_03071.1_g00010.1, Sme2.5_03557.1_g00001.1, Sme2.5_04333.1_g00001.1, Sme2.5_02119.1_g00002.1,
Sme2.5_05320.1_g00002.1, Sme2.5_00130.1_g00022.1, Sme2.5_14652.1_g00002.1, Sme2.5_02161.1_g00006.1, Sme2.5_07870.1_g00006.1, Sme2.5_17574.1_g00002.1, Sme2.5_00008.1_g00024.1, Sme2.5_03351.1_g00002.1, Sme2.5_17002.1_g00001.1, Sme2.5_10835.1_g00003.1, Sme2.5_25268.1_g00001.1, Sme2.5_00402.1_g00001.1, Sme2.5_00219.1_g00004.1, Sme2.5_06467.1_g00002.1, Sme2.5_07813.1_g00003.1, Sme2.5_21695.1_g00001.1, Sme2.5_01666.1_g00001.1, Sme2.5_05212.1_g00003.1, Sme2.5_02144.1_g00002.1, Sme2.5_20965.1_g00001.1, Sme2.5_04824.1_g00008.1, Sme2.5_03425.1_g00007.1, Sme2.5_02680.1_g00004.1, Sme2.5_02554.1_g00005.1, Sme2.5_20392.1_g00002.1,
Sme2.5_05376.1_g00010.1, Sme2.5_00002.1_g00035.1, Sme2.5_01050.1_g00003.1, Sme2.5_13600.1_g00002.1, Sme2.5_03081.1_g00001.1, Sme2.5_11155.1_g00005.1, Sme2.5_00624.1_g00007.1, Sme2.5_16475.1_g00001.1, Sme2.5_16315.1_g00001.1, Sme2.5_07026.1_g00001.1, Sme2.5_09742.1_g00002.1, Sme2.5_07170.1_g00001.1, Sme2.5_02239.1_g00002.1, Sme2.5_15125.1_g00003.1, Sme2.5_01099.1_g00013.1, Sme2.5_12537.1_g00002.1, Sme2.5_17075.1_g00001.1, Sme2.5_27027.1_g00001.1, Sme2.5_02530.1_g00009.1, Sme2.5_04157.1_g00004.1, Sme2.5_12140.1_g00004.1, Sme2.5_05701.1_g00004.1, Sme2.5_01892.1_g00001.1, Sme2.5_20500.1_g00001.1, Sme2.5_00765.1_g00003.1,
Sme2.5_08681.1_g00003.1, Sme2.5_18208.1_g00002.1, Sme2.5_01586.1_g00004.1, Sme2.5_08219.1_g00003.1, Sme2.5_05701.1_g00005.1, Sme2.5_00229.1_g00010.1, Sme2.5_14518.1_g00001.1, Sme2.5_00220.1_g00010.1, Sme2.5_04099.1_g00001.1, Sme2.5_00128.1_g00022.1, Sme2.5_01489.1_g00002.1, Sme2.5_11498.1_g00002.1, Sme2.5_02437.1_g00011.1, Sme2.5_02437.1_g00003.1, Sme2.5_02773.1_g00007.1, Sme2.5_01758.1_g00006.1, Sme2.5_02951.1_g00007.1, Sme2.5_01458.1_g00003.1, Sme2.5_00299.1_g00016.1, Sme2.5_04530.1_g00003.1, Sme2.5_05296.1_g00003.1, Sme2.5_08241.1_g00002.1, Sme2.5_01710.1_g00003.1, Sme2.5_00085.1_g00002.1, Sme2.5_05834.1_g00001.1

Regulon: Sme2.5_03707.1_g00008.1 targets
